One subsystem of EMBL GEMs Lysobacter defluvii IMMIB APB 9 DSM 18482, a genome-scale metabolic model of Lysobacter defluvii IMMIB APB 9 DSM 18482: 9 reactions and 3 genes.
The model file names no subsystems; reactions are grouped by the subsystem or pathway that their identifiers have in BiGG, VMH, KEGG or MetaCyc, so a group may be only a fragment of its pathway.

- L-Arginine + H2O => Urea + L Ornithine in the cytosol. Arginase (EC 3.5.3.1), encoded by WP_027069712.1.
- N2-Acetyl-L-ornithine + L-Glutamate <=> N-Acetyl-L-glutamate + L Ornithine in the cytosol. Ornithine transacetylase (EC 2.3.1.35), no gene assigned.
- (R)-2,3-Dihydroxy-3-methylpentanoate => H2O + R 2 Oxo 3 methylpentanoate in the cytosol. Dihydroxy acid dehydratase  2 3 dihydroxy 3 methylpentanoate, no gene assigned.
- H2O + L-Isoleucine + NAD+ <=> H+ + NADH + Ammonium + R 2 Oxo 3 methylpentanoate in the cytosol. Isoleucine dehydrogenase (EC 1.4.1.20, 1.4.1.9), encoded by WP_027068661.1.
- CoA + NAD+ + S Methylmalonate semialdehyde => CO2 + NADH + Propanoyl-CoA in the cytosol. Methylmalonate semialdehyde dehydrogenase  acylating, no gene assigned.
- O-Succinyl-L-homoserine + Methanethiol => H+ + L-Methionine + Succinate in the cytosol. O succinylhomoserine lyase  methanethiol (EC 4.2.99.9), no gene assigned.
- Hydrogen peroxide + L-Methionine => H2O + L methionine R oxide in the cytosol. L methionine R oxide  H2O2, encoded by WP_027069969.1.
- Reduced thioredoxin + L methionine R oxide => H2O + L-Methionine + Oxidized thioredoxin in the cytosol. L methionine R oxide reductase  trdrd, encoded by WP_027069969.1.
- L-Aspartate + 2-keto-4-methylthiobutyrate => L-Methionine + Oxaloacetate in the cytosol. 2 keto 4 methylthiobutyrate transamination, no gene assigned.

Genes: WP_027069712.1, WP_027068661.1, WP_027069969.1

Subsystem: Amino acids and related molecules